Membrane Lipid Metabolism in Enterococcus sulfureus ATCC 49903
Subsystem of EMBL GEMs Enterococcus sulfureus ATCC 49903, a genome-scale metabolic model of Enterococcus sulfureus ATCC 49903. It holds 22 reactions and 6 genes.
The model file names no subsystems; reactions are grouped by the subsystem or pathway that their identifiers have in BiGG, VMH, KEGG or MetaCyc, so a group may be only a fragment of its pathway.

reaction | equation | compartment | EC | gene rule | PMID
Acetyl-CoA C-acetyltransferase | 2 Acetyl-CoA <=> Acetoacetyl-CoA + CoA | cytosol | 2.3.1.9 | - | -
Acetyl-CoA carboxylase | Acetyl-CoA + ATP + Bicarbonate => ADP + H+ + Malonyl-CoA + Phosphate | cytosol | 6.4.1.2 | - | -
Malonyl-CoA-ACP transacylase | Acyl carrier protein + Malonyl-CoA <=> CoA + Malonyl-[acyl-carrier protein] | cytosol | 2.3.1.86 | WP_016185682.1 or (WP_016185682.1 and WP_016185683.1) | -
Beta-ketoacyl-ACP synthase | Acetyl-ACP + H+ + Malonyl-[acyl-carrier protein] => Acyl carrier protein + Acetoacetyl-ACP + CO2 | cytosol | 2.3.1.86 | WP_016185680.1 or WP_016185684.1 | -
Acetyl-CoA ACP transacylase | Acyl carrier protein + Acetyl-CoA <=> Acetyl-ACP + CoA | cytosol | 2.3.1.86 | WP_016185680.1 or WP_016185684.1 or (WP_016185683.1 and WP_016185684.1) or (WP_016185684.1 and WP_016185964.1) | -
Beta-ketoacyl-ACP synthase (2) | Acetyl-CoA + H+ + Malonyl-[acyl-carrier protein] => Acetoacetyl-ACP + CO2 + CoA | cytosol | 2.3.1.180 | WP_016185680.1 or WP_016185684.1 | -
Malonyl-ACP decarboxylase | H+ + Malonyl-[acyl-carrier protein] => Acetyl-ACP + CO2 | cytosol | 4.1.1.87 | WP_016185680.1 or WP_016185684.1 | -
Acyl-CoA dehydrogenase (butanoyl-CoA) | Butanoyl-CoA + FAD <=> Crotonoyl-CoA + FADH2 | cytosol | 1.3.99.3 | - | -
3-hydroxyacyl-CoA dehydratase (3-hydroxybutanoyl-CoA) | (S)-3-Hydroxybutanoyl-CoA <=> Crotonoyl-CoA + H2O | cytosol | 4.2.1.55 | - | -
3-hydroxyacyl-CoA dehydrogenase (acetoacetyl-CoA) | (S)-3-Hydroxybutanoyl-CoA + NAD+ => Acetoacetyl-CoA + H+ + NADH | cytosol | 1.1.1.35 | WP_016185078.1 | -
3-hydroxyacyl-CoA dehydrogenase (3-oxohexanoyl-CoA) | 3-Oxohexanoyl-CoA + H+ + NADH <=> (S)-3-Hydroxyhexanoyl-CoA + NAD+ | cytosol | 1.1.1.35 | - | -
3-hydroxyacyl-CoA dehydrogenase (3-oxohexanoyl-CoA) | (S)-3-Hydroxyhexanoyl-CoA + NAD+ => 3-Oxohexanoyl-CoA + H+ + NADH | cytosol | 1.1.1.35 | WP_016185078.1 | -
3-hydroxyacyl-CoA dehydrogenase (3-oxooctanoyl-CoA) | 3-Oxooctanoyl-CoA + H+ + NADH <=> (S)-3-Hydroxyoctanoyl-CoA + NAD+ | cytosol | 1.1.1.35 | - | -
3-hydroxyacyl-CoA dehydrogenase (3-oxooctanoyl-CoA) | (S)-3-Hydroxyoctanoyl-CoA + NAD+ => 3-Oxooctanoyl-CoA + H+ + NADH | cytosol | 1.1.1.35 | WP_016185078.1 | -
3-hydroxyacyl-CoA dehydrogenase (3-oxodecanoyl-CoA) | 3-Oxodecanoyl-CoA + H+ + NADH <=> (S)-3-Hydroxydecanoyl-CoA + NAD+ | cytosol | 1.1.1.35 | - | -
3-hydroxyacyl-CoA dehydrogenase (3-oxodecanoyl-CoA) | (S)-3-Hydroxydecanoyl-CoA + NAD+ => 3-Oxodecanoyl-CoA + H+ + NADH | cytosol | 1.1.1.35 | WP_016185078.1 | -
3-hydroxyacyl-CoA dehydrogenase (3-oxododecanoyl-CoA) | 3-Oxododecanoyl-CoA + H+ + NADH <=> (S)-3-Hydroxydodecanoyl-CoA + NAD+ | cytosol | 1.1.1.35 | - | -
3-hydroxyacyl-CoA dehydrogenase (3-oxododecanoyl-CoA) | (S)-3-Hydroxydodecanoyl-CoA + NAD+ => 3-Oxododecanoyl-CoA + H+ + NADH | cytosol | 1.1.1.35 | WP_016185078.1 | -
3-hydroxyacyl-CoA dehydrogenase (3-oxotetradecanoyl-CoA) | 3-Oxotetradecanoyl-CoA + H+ + NADH <=> (S)-3-Hydroxytetradecanoyl-CoA + NAD+ | cytosol | 1.1.1.35 | - | -
3-hydroxyacyl-CoA dehydrogenase (3-oxotetradecanoyl-CoA) | (S)-3-Hydroxytetradecanoyl-CoA + NAD+ => 3-Oxotetradecanoyl-CoA + H+ + NADH | cytosol | 1.1.1.35 | WP_016185078.1 | -
3-hydroxyacyl-CoA dehydrogenase (3-oxohexadecanoyl-CoA) | 3-Oxohexadecanoyl-CoA + H+ + NADH <=> (S)-3-Hydroxyhexadecanoyl-CoA + NAD+ | cytosol | 1.1.1.35 | - | -
3-hydroxyacyl-CoA dehydrogenase (3-oxohexadecanoyl-CoA) | (S)-3-Hydroxyhexadecanoyl-CoA + NAD+ => 3-Oxohexadecanoyl-CoA + H+ + NADH | cytosol | 1.1.1.35 | WP_016185078.1 | -

Genes: WP_016185680.1, WP_016185684.1, WP_016185683.1, WP_016185964.1, WP_016185078.1, WP_016185682.1